L-phenylalanine degradation in Avrilella dinanensis

Class: Amino-acid degradation. Proteins placed by automatic annotation (unreviewed entries).

Other members. Genes: fahA (CDL10_04860, A0A2M9R4X6)
